EMBL GEMs Moraxella atlantae NBRC 14588: genome-scale metabolic model of Moraxella atlantae NBRC 14588
Built automatically with CarveMe from the RefSeq genome (Machado et al. 2018, PMID 30192979).

The model has 1273 reactions, 960 metabolites and 528 genes. Metabolites by compartment: cytosol 667, periplasm 187, extracellular space 106.
The model file names no subsystems; reactions are grouped by the subsystem or pathway that their identifiers have in BiGG, VMH, KEGG or MetaCyc, so a group may be only a fragment of its pathway.

Subsystems (reactions, genes):
- Cofactor and Prosthetic Group Biosynthesis: 126, 105
- Glycerophospholipid metabolism: 119, 14
- Transport, Inner Membrane: 111, 41
- Cell Envelope Biosynthesis: 111, 30
- Exchange and demand reactions: 106, 0
- Nucleotide Salvage Pathway: 80, 35
- Transport, Outer Membrane Porin: 67, 4
- Membrane Lipid Metabolism: 51, 17
- Transport: 35, 29
- Murein Recycling: 28, 19
- Transport, extracellular: 28, 12
- Inorganic Ion Transport and Metabolism: 26, 22
- Purine and Pyrimidine Biosynthesis: 22, 18
- Arginine and proline metabolism: 20, 19
- Oxidative Phosphorylation: 20, 35
- Lipopolysaccharide Biosynthesis / Recycling: 20, 15
- Tyrosine, Tryptophan, and Phenylalanine Metabolism: 19, 19
- Alternate Carbon Metabolism: 18, 18
- Valine, leucine, and isoleucine metabolism: 15, 11
- Citric Acid Cycle: 12, 14
- Threonine and Lysine Metabolism: 12, 12
- Folate Metabolism: 12, 8
- Glycolysis / Gluconeogenesis: 12, 14
- Murein Biosynthesis: 12, 8
- Cysteine Metabolism: 11, 12
- Methionine Metabolism: 11, 9
- Transport, Outer Membrane: 11, 5
- Reactions with no subsystem: 11, 5
- PHAs Metabolism: 10, 1
- Histidine metabolism: 10, 10
- Glycine and Serine Metabolism: 9, 8
- Alanine and Aspartate Metabolism: 9, 6
- Lysine metabolism: 8, 5
- 4 hydroxyphenylacetate catabolism: 7, 1
- Methylglyoxal Metabolism: 7, 3
- Pyruvate metabolism: 6, 5
- Pentose phosphate pathway: 6, 5
- Anaplerotic Reactions: 6, 7
- NAD Metabolism: 6, 4
- Nucleotides and nucleic acids: 5, 1
- Glutamate metabolism: 5, 3
- Amino Acid Metabolism: 3, 3
- Folate biosynthesis: 3, 2
- Glycine, serine, alanine, and threonine metabolism: 3, 2
- Amino acids and related molecules: 3, 2
- Vitamins and Cofactor Biosynthesis: 2, 2
- TCA cycle: 2, 3
- Aromatic Compound degradation: 2, 0
- Purine metabolism: 2, 0
- Pyrimidine metabolism: 2, 1
- Riboflavin metabolism: 2, 3
- Galactose metabolism: 2, 0
- Oxidoreduction of electron transfer metabolites: 2, 14
- Biomass and maintenance functions: 2, 3
- Gluconeogenesis: 2, 2
- Respiration: 2, 2
- Aminosugars metabolism: 1, 0
- IMP Biosynthesis: 1, 2
- Nitrogen metabolism: 1, 1
- Glutathione metabolism: 1, 1
- Butanoate metabolism: 1, 1
- Tyrosine metabolism: 1, 1
- Fructose and mannose metabolism: 1, 1
- Carbohydrates and related molecules: 1, 0
- Nucleotide Metabolism: 1, 1
- Polyprenyl Metabolism: 1, 1
- Other: 1, 0
- Nitrite metabolism: 1, 1
- Fatty Acid Metabolism: 1, 1
- Vitamin B6 metabolism: 1, 1
- Nucleotides: 1, 1
- Glycine, serine and threonine metabolism: 1, 1
- Sulfur metabolism: 1, 2
- Nucleotide interconversion: 1, 0
- Tryptophan metabolism: 1, 2

Biomass reaction Biomass reaction: 0.000215957 10-Formyltetrahydrofolate + 0.497466 L-Alanine + 0.000215957 S-Adenosyl-L-methionine + 0.286451 L-Arginine + 0.233442 L-Asparagine + 0.233442 L-Aspartate + 52.4155 ATP + 0.00504062 Calcium + 0.00504062 Chloride + 0.000557809 Coenzyme A + 9.68419e-05 Co2+ + 0.129292 CTP + 0.000686609 Cu2+ + 0.0886878 L-Cysteine + 0.0253397 DATP + 0.0261638 DCTP + 0.0261638 DGTP + 0.0253397 DTTP + 0.000215957 Flavin adenine dinucleotide oxidized + 0.00650293 Fe2+ + 0.00756142 Fe3+ + 0.254849 L-Glutamine + 0.254849 L-Glutamate + 0.59329 Glycine + 0.208303 GTP + 47.0666 H2O + 0.0917461 L-Histidine + 0.281354 L-Isoleucine + 0.189029 Potassium + 0.436303 L-Leucine + 0.332324 L-Lysine + 0.148832 L-Methionine + 0.00840103 Magnesium + 0.000215957 5,10-Methylenetetrahydrofolate + 0.000669178 Mn2+ + 9.68419e-05 Menaquinol 8 + 0.00177318 Nicotinamide adenine dinucleotide + 0.000432883 Nicotinamide adenine dinucleotide phosphate + 0.179414 L-Phenylalanine + 0.214074 L-Proline + 0.000215957 Pyridoxal 5'-phosphate + 0.000215957 Riboflavin + 0.208977 L-Serine + 0.004201 Sulfate + 0.000215957 5,6,7,8-Tetrahydrofolate + 0.000215957 Thiamine diphosphate + 0.245675 L-Threonine + 0.0550478 L-Tryptophan + 0.133541 L-Tyrosine + 0.0968419 Undecaprenyl-diphospho-N-acetylmuramoyl-(N-acetylglucosamine)-L-ala-D-glu-meso-2,6-diaminopimeloyl-D-ala-D-ala + 0.139553 UTP + 0.409798 L-Valine + 0.000330231 Zinc => 52.2462 ADP + 52.2462 H+ + 52.242 Phosphate + 0.749462 Diphosphate